Carbohydrate metabolism > nucleotide sugar biosynthesis > UDP-N-acetylglucosamine biosynthesis > de novo biosynthesis > UDP-N-acetylglucosamine pyrophosphorylase
Chenopodium quinoa, MapMan bin assignment (MapMan store resource 546)

Identifier: 3.13.9.1.4
Parent bin: Carbohydrate metabolism > nucleotide sugar biosynthesis > UDP-N-acetylglucosamine biosynthesis > de novo biosynthesis

Genes assigned to this bin (2):
- aur62006193-ra
- aur62037029-ra
